Peroxisome - Propioniciclava coleopterorum
KEGG pathway prv04146
Organism: Propioniciclava coleopterorum (Prokaryotes > Bacteria > Actinomycetota > Propioniciclava)
Genes are placed on KEGG's reference pathway by orthology. The organism may not use every step.
Only part of this genome's gene assignments is listed here.
Class: Cellular Processes > Transport and catabolism

Genes:
- G7070_13135: AMP-binding protein [K01897; EC 6.2.1.3]
- nudC (G7070_14705): NAD+ diphosphatase [K03426; EC 3.6.1.22]
- G7070_05330: catalase [K03781; EC 1.11.1.6]
